AGORA2 Mitsuokella jalaludinii ERR1022286: genome-scale metabolic model of Mitsuokella jalaludinii ERR1022286 (version 2.01)
AGORA2 reconstructs the metabolism of human-associated microbes: drafts from KBase/ModelSEED refined with the DEMETER pipeline (Heinken et al. 2023, PMID 36658342).

The model has 1186 reactions, 1068 metabolites and 540 genes. Metabolites by compartment: cytoplasm 828, extracellular 120, periplasm 120.
Reactions are grouped by the subsystem they have in other AGORA2 strains.

Subsystems (reactions, genes):
- Transport, periplasmatic: 255, 0
- Exchange/demand reaction: 130, 107
- Glycerophospholipid metabolism: 93, 9
- Fatty acid synthesis: 88, 9
- Nucleotide interconversion: 49, 30
- Lipopolysaccharide biosynthesis: 30, 15
- Glycolysis/gluconeogenesis: 29, 24
- Cell wall biosynthesis: 28, 15
- Vitamin B12 metabolism: 24, 13
- Valine, leucine, and isoleucine metabolism: 20, 12
- Starch and sucrose metabolism: 19, 10
- Folate metabolism: 18, 11
- Methionine and cysteine metabolism: 18, 13
- Peptide metabolism: 18, 4
- Pyruvate metabolism: 17, 18
- Arginine and proline metabolism: 16, 15
- Citric acid cycle: 16, 15
- Pentose phosphate pathway: 15, 15
- Ubiquinone and other terpenoid-quinone biosynthesis: 14, 1
- Respiration: 14, 5
- Terpenoid backbone biosynthesis: 14, 8
- Pyrimidine synthesis: 12, 16
- Histidine metabolism: 12, 13
- NAD metabolism: 12, 11
- Purine synthesis: 11, 10
- Aminosugar metabolism: 11, 13
- Vitamin B2 metabolism: 11, 7
- Phenylalanine metabolism: 11, 14
- Pyrimidine catabolism: 11, 6
- Glycine, serine, alanine, and threonine metabolism: 10, 12
- Tryptophan metabolism: 9, 8
- Fatty acid oxidation: 9, 5
- Purine catabolism: 8, 6
- CoA synthesis: 8, 7
- Thiamine metabolism: 8, 9
- Fructose and mannose metabolism: 8, 9
- Vitamin B6 metabolism: 7, 7
- Pentose and glucuronate interconversions: 7, 6
- Alanine and aspartate metabolism: 7, 9
- Glyoxylate and dicarboxylate metabolism: 7, 12
- Lysine metabolism: 6, 6
- Inositol phosphate metabolism: 6, 7
- Galactose metabolism: 6, 8
- Urea cycle: 5, 5
- Heme synthesis: 5, 5
- Plant polysaccharide degradation: 5, 6
- Glutamate metabolism: 5, 8
- Nucleotide salvage pathway: 4, 5
- Biotin metabolism: 4, 5
- Sulfur metabolism: 4, 7
- Cholesterol metabolism: 4, 3
- Beta-alanine metabolism: 3, 1
- Tetrahydrobiopterin metabolism: 3, 3
- Tyrosine metabolism: 3, 5
- Propanoate metabolism: 2, 3
- Butanoate metabolism: 2, 2
- Glutathione metabolism: 2, 4
- Nucleotide sugar metabolism: 2, 2
- tRNA Charging: 2, 2
- Unassigned: 2, 2
- Aminobenzoate degradation: 1, 1
- Transport, extracellular: 1, 0
- Benzoate degradation: 1, 3
- Miscellaneous: 1, 1
- Oxidative phosphorylation: 1, 1
- ROS detoxification: 1, 1
- Reactions with no subsystem: 1, 0